TRIUR3_28076 targets
Triticum urartu, PlantRegMap

Method: promoter scan with the factor's binding motif, no further support

Genes with the motif in their promoter (1105):
TRIUR3_33860, TRIUR3_32989, TRIUR3_19181, TRIUR3_05847, TRIUR3_21697, TRIUR3_16567, TRIUR3_06822, TRIUR3_26805, TRIUR3_05483, TRIUR3_17009, TRIUR3_12459, TRIUR3_10866, TRIUR3_00733, TRIUR3_17081, TRIUR3_14975, TRIUR3_13597, TRIUR3_21933, EPlTURG00000000527, EPlTURG00000000077, TRIUR3_24389, TRIUR3_00574, TRIUR3_20864, TRIUR3_22423, TRIUR3_09666, TRIUR3_11954,
TRIUR3_05353, TRIUR3_20157, TRIUR3_12274, TRIUR3_34445, EPlTURG00000000167, TRIUR3_09061, TRIUR3_26452, TRIUR3_21308, EPlTURG00000002170, TRIUR3_27367, TRIUR3_10227, EPlTURG00000000642, EPlTURG00000010015, TRIUR3_21713, TRIUR3_13530, TRIUR3_29386, EPlTURG00000001382, TRIUR3_13474, EPlTURG00000002175, TRIUR3_02296, TRIUR3_21910, TRIUR3_17213, TRIUR3_02440, TRIUR3_12998, TRIUR3_06415,
TRIUR3_05890, TRIUR3_08767, EPlTURG00000002232, TRIUR3_23944, TRIUR3_19166, EPlTURG00000001743, TRIUR3_28600, TRIUR3_30231, TRIUR3_32066, EPlTURG00000000891, TRIUR3_28533, TRIUR3_07374, TRIUR3_12273, EPlTURG00000000429, TRIUR3_23771, TRIUR3_06124, TRIUR3_00224, TRIUR3_13517, TRIUR3_25365, EPlTURG00000000027, TRIUR3_20752, TRIUR3_28178, TRIUR3_11521, TRIUR3_00646, TRIUR3_01650,
TRIUR3_34786, TRIUR3_23788, TRIUR3_27741, TRIUR3_14899, TRIUR3_13866, TRIUR3_32382, EPlTURG00000000183, TRIUR3_04104, TRIUR3_12970, TRIUR3_02456, TRIUR3_24513, TRIUR3_04111, EPlTURG00000002302, TRIUR3_29377, TRIUR3_19300, TRIUR3_34964, TRIUR3_00644, TRIUR3_20686, EPlTURG00000001117, TRIUR3_05820, TRIUR3_29950, TRIUR3_04965, TRIUR3_07860, EPlTURG00000001393, TRIUR3_03658,
TRIUR3_24886, TRIUR3_24380, TRIUR3_05010, TRIUR3_34758, EPlTURG00000000184, TRIUR3_27967, TRIUR3_01422, TRIUR3_10416, TRIUR3_26959, EPlTURG00000002265, EPlTURG00000000226, TRIUR3_17440, TRIUR3_23233, TRIUR3_15662, TRIUR3_16884, EPlTURG00000001639, TRIUR3_11501, TRIUR3_28044, EPlTURG00000000447, TRIUR3_08708, TRIUR3_02876, TRIUR3_19141, TRIUR3_32936, TRIUR3_08564, TRIUR3_07013,
TRIUR3_16172, TRIUR3_29813, TRIUR3_08231, TRIUR3_35140, EPlTURG00000001841, TRIUR3_18428, TRIUR3_21278, TRIUR3_04949, TRIUR3_25408, TRIUR3_04636, TRIUR3_25955, TRIUR3_22044, TRIUR3_00305, EPlTURG00000000185, TRIUR3_06766, TRIUR3_07792, TRIUR3_16499, EPlTURG00000000093, TRIUR3_30525, TRIUR3_32571, EPlTURG00000000636, TRIUR3_23504, TRIUR3_01795, TRIUR3_30278, TRIUR3_14682,
TRIUR3_00614, TRIUR3_19006, EPlTURG00000000317, TRIUR3_29798, TRIUR3_33524, TRIUR3_04902, TRIUR3_06588, EPlTURG00000001851, TRIUR3_12703, TRIUR3_17305, TRIUR3_09014, EPlTURG00000002281, TRIUR3_30132, TRIUR3_05008, TRIUR3_34650, TRIUR3_35318, TRIUR3_10709, TRIUR3_30956, TRIUR3_08330, TRIUR3_05007, TRIUR3_01954, TRIUR3_08322, TRIUR3_05361, TRIUR3_21511, TRIUR3_25464,
TRIUR3_17536, TRIUR3_16461, EPlTURG00000001223, TRIUR3_22817, TRIUR3_17418, TRIUR3_16430, TRIUR3_31164, TRIUR3_28993, TRIUR3_10747, TRIUR3_13753, EPlTURG00000000343, TRIUR3_08059, TRIUR3_08551, TRIUR3_31563, TRIUR3_27252, TRIUR3_08125, TRIUR3_01426, TRIUR3_34937, TRIUR3_29614, TRIUR3_08926, EPlTURG00000001384, EPlTURG00000000299, TRIUR3_34420, TRIUR3_09751, TRIUR3_28275,
TRIUR3_24195, TRIUR3_24515, TRIUR3_16288, TRIUR3_04757, TRIUR3_14517, TRIUR3_08179, EPlTURG00000010077, EPlTURG00000010092, EPlTURG00000000688, TRIUR3_00095, EPlTURG00000000324, TRIUR3_35441, TRIUR3_22049, TRIUR3_20243, TRIUR3_13221, TRIUR3_09256, TRIUR3_24013, TRIUR3_04689, TRIUR3_14487, TRIUR3_19176, TRIUR3_00902, TRIUR3_00899, TRIUR3_05360, TRIUR3_12985, TRIUR3_24659,
EPlTURG00000000315, TRIUR3_02758, TRIUR3_19660, TRIUR3_30792, TRIUR3_22243, TRIUR3_30251, TRIUR3_12665, EPlTURG00000000991, EPlTURG00000001255, TRIUR3_11107, TRIUR3_20035, TRIUR3_00799, TRIUR3_34615, TRIUR3_01084, TRIUR3_21653, TRIUR3_19353, TRIUR3_05888, EPlTURG00000000259, EPlTURG00000000583, TRIUR3_01524, TRIUR3_35238, EPlTURG00000000182, TRIUR3_10427, TRIUR3_23226, TRIUR3_26426,
TRIUR3_32230, TRIUR3_19187, TRIUR3_00567, TRIUR3_13388, TRIUR3_02767, TRIUR3_23493, TRIUR3_12808, TRIUR3_28715, TRIUR3_30397, TRIUR3_30326, TRIUR3_03578, TRIUR3_15532, EPlTURG00000000836, TRIUR3_01149, TRIUR3_15023, EPlTURG00000002527, EPlTURG00000010019, TRIUR3_18218, EPlTURG00000001641, TRIUR3_27909, TRIUR3_02493, TRIUR3_10844, EPlTURG00000000612, TRIUR3_30318, TRIUR3_29462,
EPlTURG00000000655, EPlTURG00000000256, TRIUR3_23518, TRIUR3_32714, TRIUR3_25397, TRIUR3_00534, TRIUR3_15448, TRIUR3_19464, TRIUR3_13281, TRIUR3_22276, TRIUR3_07498, EPlTURG00000000827, TRIUR3_16926, TRIUR3_00914, TRIUR3_32905, TRIUR3_07268, TRIUR3_17268, TRIUR3_06824, TRIUR3_32339, TRIUR3_23222, TRIUR3_15538, TRIUR3_03537, TRIUR3_18034, TRIUR3_34688, TRIUR3_14580,
TRIUR3_00481, TRIUR3_16975, TRIUR3_10213, TRIUR3_16300, TRIUR3_22424, TRIUR3_10856, TRIUR3_19418, TRIUR3_06920, TRIUR3_27796, TRIUR3_07144, TRIUR3_17174, TRIUR3_20181, TRIUR3_16444, EPlTURG00000001584, TRIUR3_20522, TRIUR3_12090, TRIUR3_21673, TRIUR3_24135, TRIUR3_32756, TRIUR3_10118, TRIUR3_15337, TRIUR3_16768, EPlTURG00000002185, TRIUR3_18984, TRIUR3_00328,
TRIUR3_00228, TRIUR3_11224, TRIUR3_09265, EPlTURG00000001640, TRIUR3_04559, TRIUR3_30568, EPlTURG00000000754, TRIUR3_00552, TRIUR3_18038, TRIUR3_16633, TRIUR3_27042, TRIUR3_18029, EPlTURG00000001911, TRIUR3_31712, TRIUR3_24878, TRIUR3_22490, EPlTURG00000002115, TRIUR3_08811, TRIUR3_00768, EPlTURG00000001950, TRIUR3_09519, TRIUR3_01425, TRIUR3_27850, TRIUR3_13594, TRIUR3_18718,
TRIUR3_16197, TRIUR3_21506, TRIUR3_32191, EPlTURG00000001815, TRIUR3_08673, TRIUR3_03378, TRIUR3_14090, TRIUR3_11944, EPlTURG00000000110, TRIUR3_06759, TRIUR3_12467, TRIUR3_05584, EPlTURG00000001004, EPlTURG00000002250, TRIUR3_04367, EPlTURG00000000839, TRIUR3_03487, EPlTURG00000001011, TRIUR3_02415, TRIUR3_00166, EPlTURG00000001071, TRIUR3_02678, TRIUR3_05183, TRIUR3_33386, TRIUR3_26920,
TRIUR3_23120, EPlTURG00000002552, TRIUR3_01831, TRIUR3_12542, TRIUR3_30061, TRIUR3_31004, EPlTURG00000001770, TRIUR3_15232, TRIUR3_18050, TRIUR3_04359, TRIUR3_14168, TRIUR3_33623, TRIUR3_16260, TRIUR3_13345, EPlTURG00000001050, EPlTURG00000000596, TRIUR3_00769, TRIUR3_34576, TRIUR3_09758, TRIUR3_02817, TRIUR3_06681, TRIUR3_22110, TRIUR3_03877, EPlTURG00000001299, TRIUR3_05891,
TRIUR3_11934, TRIUR3_20001, EPlTURG00000000962, EPlTURG00000001654, TRIUR3_08220, EPlTURG00000000059, TRIUR3_24716, TRIUR3_15684, TRIUR3_27188, TRIUR3_02928, TRIUR3_08416, TRIUR3_02237, EPlTURG00000002571, EPlTURG00000000337, TRIUR3_02161, TRIUR3_17597, TRIUR3_22866, TRIUR3_15429, TRIUR3_29362, TRIUR3_04897, EPlTURG00000002124, TRIUR3_17027, TRIUR3_17560, EPlTURG00000001944, TRIUR3_19930,
TRIUR3_27142, TRIUR3_07553, TRIUR3_30016, TRIUR3_23829, TRIUR3_24936, TRIUR3_17569, TRIUR3_16626, TRIUR3_06425, TRIUR3_21001, TRIUR3_14268, TRIUR3_09405, EPlTURG00000002426, EPlTURG00000002338, TRIUR3_17232, TRIUR3_15229, TRIUR3_03362, TRIUR3_28640, TRIUR3_23966, TRIUR3_06587, EPlTURG00000000147, TRIUR3_25284, TRIUR3_02062, EPlTURG00000002178, TRIUR3_28303, EPlTURG00000000735,
TRIUR3_16229, EPlTURG00000001475, TRIUR3_27841, EPlTURG00000000459, TRIUR3_22425, TRIUR3_07870, TRIUR3_11993, TRIUR3_16966, TRIUR3_22173, TRIUR3_09874, TRIUR3_03604, TRIUR3_03047, TRIUR3_19412, EPlTURG00000002444, TRIUR3_26380, EPlTURG00000001749, TRIUR3_30008, TRIUR3_20218, TRIUR3_21047, TRIUR3_26679, EPlTURG00000002045, TRIUR3_26554, TRIUR3_00061, TRIUR3_09932, TRIUR3_08547,
TRIUR3_11392, TRIUR3_21928, TRIUR3_20012, TRIUR3_13551, EPlTURG00000002601, EPlTURG00000000333, TRIUR3_01695, TRIUR3_26733, EPlTURG00000000664, TRIUR3_27581, TRIUR3_26209, TRIUR3_03294, EPlTURG00000000564, TRIUR3_06313, EPlTURG00000000771, EPlTURG00000000395, TRIUR3_27927, TRIUR3_28753, TRIUR3_20493, TRIUR3_18564, TRIUR3_34485, TRIUR3_12607, TRIUR3_30626, TRIUR3_23770, TRIUR3_09206,
TRIUR3_14328, TRIUR3_04197, EPlTURG00000000560, TRIUR3_03444, TRIUR3_24584, TRIUR3_27063, TRIUR3_09607, TRIUR3_03607, TRIUR3_35257, TRIUR3_26502, TRIUR3_07635, TRIUR3_34389, TRIUR3_11380, TRIUR3_31682, TRIUR3_03114, TRIUR3_25942, TRIUR3_02719, TRIUR3_29618, TRIUR3_16958, TRIUR3_21627, TRIUR3_04681, TRIUR3_19407, EPlTURG00000002467, EPlTURG00000001228, TRIUR3_04535,
EPlTURG00000001488, TRIUR3_04901, TRIUR3_01196, TRIUR3_09330, EPlTURG00000000812, TRIUR3_15376, TRIUR3_04601, TRIUR3_22593, TRIUR3_16034, TRIUR3_35008, TRIUR3_15586, TRIUR3_21540, TRIUR3_02549, TRIUR3_15137, TRIUR3_07545, TRIUR3_31734, TRIUR3_19672, TRIUR3_30813, TRIUR3_27664, TRIUR3_33493, TRIUR3_05394, TRIUR3_02622, TRIUR3_22000, TRIUR3_04778, TRIUR3_34620,
TRIUR3_23773, TRIUR3_02759, TRIUR3_31625, TRIUR3_08362, EPlTURG00000000934, TRIUR3_11054, TRIUR3_26549, EPlTURG00000001872, TRIUR3_19567, EPlTURG00000000331, EPlTURG00000000992, TRIUR3_00165, TRIUR3_16914, TRIUR3_15749, TRIUR3_34437, TRIUR3_17303, TRIUR3_08930, TRIUR3_29547, TRIUR3_29278, EPlTURG00000001024, TRIUR3_10984, TRIUR3_02582, TRIUR3_26030, TRIUR3_33156, EPlTURG00000001230,
TRIUR3_31725, TRIUR3_09362, TRIUR3_16132, TRIUR3_04107, TRIUR3_28016, EPlTURG00000000661, TRIUR3_13425, TRIUR3_01764, TRIUR3_27937, TRIUR3_18288, TRIUR3_07099, TRIUR3_09101, TRIUR3_02635, TRIUR3_10327, TRIUR3_22945, TRIUR3_20985, TRIUR3_25228, TRIUR3_12385, EPlTURG00000000456, TRIUR3_20257, EPlTURG00000000279, EPlTURG00000000689, TRIUR3_00615, EPlTURG00000001078, TRIUR3_01670,
EPlTURG00000000680, TRIUR3_17008, TRIUR3_09958, TRIUR3_32907, EPlTURG00000001903, TRIUR3_17333, TRIUR3_34934, TRIUR3_02901, TRIUR3_11423, EPlTURG00000001501, TRIUR3_04335, TRIUR3_21237, TRIUR3_26070, TRIUR3_07680, TRIUR3_10109, EPlTURG00000001795, TRIUR3_01023, TRIUR3_26143, TRIUR3_02515, TRIUR3_26127, TRIUR3_11136, TRIUR3_33571, TRIUR3_03952, EPlTURG00000002670, TRIUR3_10212,
EPlTURG00000000496, TRIUR3_25704, TRIUR3_21799, TRIUR3_08628, TRIUR3_28802, TRIUR3_33784, TRIUR3_31313, EPlTURG00000001757, TRIUR3_13126, TRIUR3_03091, TRIUR3_18615, EPlTURG00000000368, TRIUR3_04827, TRIUR3_14928, TRIUR3_15142, TRIUR3_33362, TRIUR3_00494, TRIUR3_29937, TRIUR3_02715, TRIUR3_10158, TRIUR3_20540, TRIUR3_25839, TRIUR3_23133, EPlTURG00000001553, EPlTURG00000000620,
EPlTURG00000000979, TRIUR3_10911, TRIUR3_04613, TRIUR3_20295, EPlTURG00000000137, TRIUR3_33393, EPlTURG00000000143, TRIUR3_09600, TRIUR3_21029, TRIUR3_04560, TRIUR3_33840, TRIUR3_09774, EPlTURG00000010064, TRIUR3_16338, TRIUR3_25543, TRIUR3_32430, TRIUR3_02142, TRIUR3_07419, TRIUR3_34930, EPlTURG00000001883, TRIUR3_27768, TRIUR3_05122, TRIUR3_23633, TRIUR3_29625, TRIUR3_14860,
TRIUR3_25344, EPlTURG00000001227, TRIUR3_18625, TRIUR3_08485, TRIUR3_27869, TRIUR3_04371, TRIUR3_00670, EPlTURG00000000273, TRIUR3_28067, TRIUR3_13602, TRIUR3_02393, TRIUR3_32329, TRIUR3_27863, TRIUR3_21235, TRIUR3_32527, TRIUR3_18820, TRIUR3_06156, TRIUR3_29949, TRIUR3_14024, EPlTURG00000000094, EPlTURG00000000318, TRIUR3_34644, EPlTURG00000002362, TRIUR3_25819, TRIUR3_00338,
TRIUR3_28183, TRIUR3_18793, TRIUR3_00757, TRIUR3_03737, TRIUR3_24660, EPlTURG00000000860, EPlTURG00000000086, EPlTURG00000000660, TRIUR3_04831, EPlTURG00000000566, TRIUR3_12890, EPlTURG00000002459, TRIUR3_10028, TRIUR3_31612, TRIUR3_12384, TRIUR3_19935, TRIUR3_11900, TRIUR3_01415, EPlTURG00000001471, TRIUR3_24136, TRIUR3_24685, TRIUR3_16978, TRIUR3_17605, TRIUR3_31553, TRIUR3_31986,
TRIUR3_18377, TRIUR3_33923, TRIUR3_34236, TRIUR3_26277, TRIUR3_18706, TRIUR3_17057, TRIUR3_35165, TRIUR3_24459, TRIUR3_10521, TRIUR3_19799, TRIUR3_35334, TRIUR3_17477, TRIUR3_25407, EPlTURG00000002379, TRIUR3_19447, TRIUR3_21950, TRIUR3_23757, TRIUR3_34700, TRIUR3_08486, EPlTURG00000001839, EPlTURG00000002023, TRIUR3_34182, TRIUR3_24621, EPlTURG00000000407, EPlTURG00000000304,
TRIUR3_18818, TRIUR3_06647, TRIUR3_17360, TRIUR3_09467, TRIUR3_13183, TRIUR3_28834, TRIUR3_06088, TRIUR3_00266, EPlTURG00000002077, TRIUR3_32956, TRIUR3_07622, TRIUR3_07132, TRIUR3_08426, TRIUR3_19789, TRIUR3_28666, EPlTURG00000001180, EPlTURG00000001976, TRIUR3_01574, TRIUR3_11050, TRIUR3_11744, EPlTURG00000001566, EPlTURG00000000161, TRIUR3_31476, TRIUR3_33945, TRIUR3_17461,
TRIUR3_20694, EPlTURG00000002317, TRIUR3_09122, TRIUR3_30198, EPlTURG00000010086, TRIUR3_31532, TRIUR3_12387, TRIUR3_23688, TRIUR3_28624, EPlTURG00000000872, EPlTURG00000001525, TRIUR3_08668, EPlTURG00000001835, TRIUR3_17576, TRIUR3_15992, TRIUR3_09065, TRIUR3_11776, TRIUR3_20838, TRIUR3_20853, EPlTURG00000000087, EPlTURG00000000719, TRIUR3_33233, TRIUR3_13533, TRIUR3_23439, TRIUR3_17048,
EPlTURG00000002652, TRIUR3_35042, TRIUR3_34722, TRIUR3_33209, TRIUR3_29138, TRIUR3_29571, EPlTURG00000001199, TRIUR3_25603, TRIUR3_06936, TRIUR3_01680, TRIUR3_19775, TRIUR3_23811, TRIUR3_16656, TRIUR3_27673, TRIUR3_10530, TRIUR3_31087, EPlTURG00000010050, TRIUR3_23638, TRIUR3_06536, TRIUR3_33076, TRIUR3_23322, TRIUR3_14540, TRIUR3_11955, TRIUR3_28181, EPlTURG00000002509,
TRIUR3_33185, TRIUR3_23176, TRIUR3_00898, TRIUR3_05202, TRIUR3_00221, TRIUR3_10228, TRIUR3_17763, TRIUR3_32483, EPlTURG00000001988, EPlTURG00000000154, TRIUR3_16943, TRIUR3_24483, TRIUR3_18440, TRIUR3_00981, TRIUR3_07244, TRIUR3_06155, EPlTURG00000001178, TRIUR3_31414, TRIUR3_04394, EPlTURG00000001917, TRIUR3_06598, TRIUR3_03976, TRIUR3_25482, EPlTURG00000001430, TRIUR3_33125,
TRIUR3_14035, TRIUR3_31224, TRIUR3_33161, TRIUR3_34312, TRIUR3_08129, TRIUR3_22506, TRIUR3_24551, TRIUR3_11377, TRIUR3_24684, TRIUR3_00566, TRIUR3_33219, TRIUR3_02593, EPlTURG00000001747, TRIUR3_16722, EPlTURG00000002054, TRIUR3_10390, TRIUR3_19547, TRIUR3_00780, TRIUR3_04069, TRIUR3_28557, TRIUR3_08670, TRIUR3_17885, TRIUR3_01575, EPlTURG00000000547, TRIUR3_26071,
TRIUR3_28543, TRIUR3_34165, EPlTURG00000000202, TRIUR3_20013, EPlTURG00000000081, TRIUR3_00214, TRIUR3_15180, EPlTURG00000001238, TRIUR3_19248, TRIUR3_10930, TRIUR3_10694, TRIUR3_06589, TRIUR3_21022, EPlTURG00000002641, TRIUR3_07852, EPlTURG00000001273, TRIUR3_01295, TRIUR3_02317, TRIUR3_06906, TRIUR3_32922, EPlTURG00000002420, TRIUR3_34249, TRIUR3_18484, TRIUR3_11671, TRIUR3_05015,
TRIUR3_23502, TRIUR3_06478, TRIUR3_24715, EPlTURG00000002398, TRIUR3_21063, TRIUR3_14073, EPlTURG00000002215, EPlTURG00000000706, TRIUR3_27828, TRIUR3_18105, TRIUR3_28850, TRIUR3_26147, TRIUR3_00550, TRIUR3_14396, TRIUR3_10385, TRIUR3_12213, TRIUR3_02283, TRIUR3_17727, TRIUR3_35169, TRIUR3_08074, TRIUR3_07705, TRIUR3_06446, TRIUR3_13903, TRIUR3_19943, TRIUR3_05887,
TRIUR3_09813, TRIUR3_17158, TRIUR3_07558, TRIUR3_28153, TRIUR3_23192, TRIUR3_33494, TRIUR3_18686, TRIUR3_24151, TRIUR3_05140, EPlTURG00000001660, TRIUR3_18208, TRIUR3_23229, TRIUR3_33734, TRIUR3_24138, TRIUR3_16918, TRIUR3_13585, TRIUR3_10863, TRIUR3_20494, EPlTURG00000002288, TRIUR3_08428, TRIUR3_22668, TRIUR3_03374, TRIUR3_18720, EPlTURG00000000252, TRIUR3_07435,
TRIUR3_15326, TRIUR3_04293, TRIUR3_34842, TRIUR3_30450, TRIUR3_12535, EPlTURG00000001247, EPlTURG00000002078, TRIUR3_10996, EPlTURG00000002038, TRIUR3_12241, EPlTURG00000000074, TRIUR3_17168, TRIUR3_04806, TRIUR3_01588, TRIUR3_34627, TRIUR3_34866, TRIUR3_20983, TRIUR3_18217, TRIUR3_32808, TRIUR3_18724, EPlTURG00000000616, TRIUR3_09798, TRIUR3_20225, EPlTURG00000002493, EPlTURG00000010003,
TRIUR3_01036, TRIUR3_11892, TRIUR3_19766, TRIUR3_12352, EPlTURG00000002618, TRIUR3_03999, TRIUR3_34668, TRIUR3_25255, TRIUR3_18326, TRIUR3_14324, EPlTURG00000001261, TRIUR3_24140, EPlTURG00000000604, TRIUR3_02168, TRIUR3_02870, TRIUR3_21614, TRIUR3_16784, TRIUR3_00330, TRIUR3_08321, TRIUR3_08446, EPlTURG00000002176, TRIUR3_07012, EPlTURG00000000747, TRIUR3_23396, TRIUR3_06771,
TRIUR3_23045, TRIUR3_05552, TRIUR3_03527, TRIUR3_17147, TRIUR3_31459, TRIUR3_16672, EPlTURG00000000497, EPlTURG00000000851, TRIUR3_14098, TRIUR3_09475, TRIUR3_33983, TRIUR3_29543, EPlTURG00000002501, TRIUR3_33441, TRIUR3_21451, TRIUR3_04028, TRIUR3_18371, TRIUR3_32284, TRIUR3_00681, TRIUR3_09796, TRIUR3_06800, TRIUR3_03179, TRIUR3_06063, EPlTURG00000000705, TRIUR3_34845,
TRIUR3_01162, EPlTURG00000001186, TRIUR3_18560, TRIUR3_31803, TRIUR3_15817, TRIUR3_03067, TRIUR3_29921, TRIUR3_32047, TRIUR3_13834, TRIUR3_26441, TRIUR3_01388, TRIUR3_29500, TRIUR3_26611, TRIUR3_24721, TRIUR3_03752, TRIUR3_16883, TRIUR3_14484, EPlTURG00000002284, TRIUR3_28003, EPlTURG00000001205, TRIUR3_22988, TRIUR3_02938, EPlTURG00000002270, TRIUR3_10434, TRIUR3_26159,
TRIUR3_04522, TRIUR3_21742, TRIUR3_01131, TRIUR3_29654, EPlTURG00000002018, EPlTURG00000001153, TRIUR3_09754, TRIUR3_20261, TRIUR3_01740, TRIUR3_18400, TRIUR3_08041, EPlTURG00000001878, TRIUR3_24203, TRIUR3_00363, TRIUR3_28983, EPlTURG00000000015, EPlTURG00000000237, EPlTURG00000001269, TRIUR3_02282, TRIUR3_27147, TRIUR3_07845, TRIUR3_21652, TRIUR3_05889, TRIUR3_21870, TRIUR3_17900,
TRIUR3_26481, TRIUR3_19572, TRIUR3_22855, TRIUR3_29326, TRIUR3_17419, TRIUR3_26904, TRIUR3_16255, TRIUR3_34546, TRIUR3_00645, TRIUR3_14974, TRIUR3_32841, TRIUR3_26567, TRIUR3_26857, TRIUR3_31210, TRIUR3_17184, EPlTURG00000001528, TRIUR3_10229, EPlTURG00000002374, TRIUR3_07366, TRIUR3_33780, TRIUR3_02869, TRIUR3_31644, EPlTURG00000002541, TRIUR3_33576, TRIUR3_02069,
TRIUR3_21611, TRIUR3_02623, TRIUR3_32174, TRIUR3_31968, TRIUR3_19904
